AGORA2 Kurthia massiliensis JC30: Propanoate metabolism
Organism: Kurthia massiliensis JC30
9 reactions and 20 genes.
Reactions are grouped by the subsystem they have in other AGORA2 strains.

- Acetoacetate + ATP + Coenzyme A => Acetoacetyl-CoA + AMP + Diphosphate in the cytoplasm. Acetoacetyl Coenzyme A:Acetate Coa-Transferase (EC 6.2.1.16), encoded by unknown gene and (g.23348.CDS.1137 or g.23348.CDS.2459 or g.23348.CDS.1052 or g.23348.CDS.1499 or g.23348.CDS.1379 or g.23348.CDS.1334 or g.23348.CDS.28 or g.23348.CDS.452 or g.23348.CDS.175 or g.23348.CDS.1668 or g.23348.CDS.1834). Rhea 16120; KEGG R01357; MetaNetX MNXR95136.
- (Z)-but-2-ene-1,2,3-tricarboxylate + Water <=> (2S,3R)-3-hydroxybutane-1,2,3-tricarboxylate in the cytoplasm. 2-Methylisocitrate Dehydratase (EC 4.2.1.99), encoded by g.23348.CDS.1235. MetaNetX MNXR3548.
- Succinyl-CoA <=> (R)-methylmalonyl-CoA(5-) in the cytoplasm. Methylmalonyl-CoA mutase (EC 5.4.99.2), encoded by g.23348.CDS.960 or g.23348.CDS.835 or g.23348.CDS.1415. MetaNetX MNXR3604.
- (R)-methylmalonyl-CoA(5-) <=> (S)-methylmalonyl-CoA(5-) in the cytoplasm. methylmalonyl-CoA epimerase (EC 5.1.99.1), encoded by g.23348.CDS.1614. MetaNetX MNXR83385.
- Water + (S)-methylmalonyl-CoA(5-) <=> Methylmalonate + Coenzyme A + proton in the cytoplasm. (S)-Methylmalonyl-CoA hydrolase, encoded by g.23348.CDS.2239. MetaNetX MNXR84987.
- (S)-methylmalonyl-CoA(5-) + Pyruvate <=> Oxaloacetate + Propanoyl-CoA in the cytoplasm. S 2 Methyl 3 oxopropanoyl CoA pyruvate carboxyltransferase, encoded by g.23348.CDS.226. MetaNetX MNXR84576.
- Malonyl-CoA + Pyruvate <=> Acetyl-CoA + Oxaloacetate in the cytoplasm. Malonyl CoA pyruvate carboxytransferase, encoded by g.23348.CDS.226. MetaNetX MNXR14578.
- Water + Oxaloacetate + Propanoyl-CoA => 2-methylcitrate(3-) + Coenzyme A + proton in the cytoplasm. 2-Methylcitrate Synthase (EC 2.3.3.5), encoded by g.23348.CDS.603. Rhea 23783; KEGG R00931; MetaNetX MNXR101417.
- Coenzyme A + 3-oxopropanoate + Nicotinamide adenine dinucleotide phosphate <=> proton + Malonyl-CoA + Nicotinamide adenine dinucleotide phosphate - reduced in the cytoplasm. 3-Oxopropanoate:NADP+ oxidoreductase (decarboxylating, CoA-acetylating), encoded by g.23348.CDS.268. MetaNetX MNXR8994.